One subsystem of EMBL GEMs Phormidium tenue NIES 30, a genome-scale metabolic model of Phormidium tenue NIES 30: 5 reactions and 10 genes.
The model file names no subsystems; reactions are grouped by the subsystem or pathway that their identifiers have in BiGG, VMH, KEGG or MetaCyc, so a group may be only a fragment of its pathway.

1. Alanine racemase, EC 5.1.1.1
   L-Alanine <-> D-Alanine  (cytosol)
   Genes: WP_073606363.1

2. Aspartate semialdehyde dehydrogenase  irreversible, EC 1.2.1.11
   4-Phospho-L-aspartate + H+ + NADPH -> L-Aspartate 4-semialdehyde + NADP+ + Phosphate  (cytosol)
   Genes: WP_073606911.1

3. L-asparaginase, EC 3.5.1.38
   L-Asparagine + H2O -> L-Aspartate + Ammonium  (cytosol)
   Genes: WP_073608870.1

4. Asparagine synthase (glutamine-hydrolysing), EC 6.3.5.4
   L-Aspartate + ATP + L-Glutamine + H2O -> AMP + L-Asparagine + L-Glutamate + H+ + Diphosphate  (cytosol)
   Genes: WP_073607588.1 or WP_073607592.1

5. Aspartate transaminase, EC 2.6.1.1
   2-Oxoglutarate + L-Aspartate <-> L-Glutamate + Oxaloacetate  (cytosol)
   Genes: WP_073607947.1 or WP_073608478.1 or WP_073609088.1 or WP_073610030.1 or WP_073610218.1

Subsystem: Alanine and Aspartate Metabolism